A KEGG organism pathway
Organism: Leishmania orientalis (Eukaryotes > Protists > Euglenozoa > Kinetoplasts)
Genes are placed on KEGG's reference pathway by orthology. The organism may not use every step.

Interactions and regulation (reference wiring, genes placed by orthology)
* Key: -> activation, -| inhibition, => induced expression, =| repressed expression, --- binding, -+- dissociation, ..> indirect effect, -/- lost interaction, ... state change.
* 3',5'-Cyclic AMP -> LSCM4_01602/LSCM4_07111

Genes
* LSCM4_04824 (92360739): phosphatidylinositol-4,5-bisphosphate 3-kinase catalytic subunit alpha/beta/delta [K00922; EC 2.7.1.153]
* LSCM4_01602 (92357584): protein kinase A [K04345; EC 2.7.11.11]
* LSCM4_07111 (92362949): protein kinase A [K04345; EC 2.7.11.11]
* LSCM4_00588 (92356600): adiponectin receptor [K07297]
* LSCM4_00589 (92356601): adiponectin receptor [K07297]

This pathway is Hormone signaling - Leishmania orientalis.
KEGG pathway loi04081
Class: Environmental Information Processing > Signaling molecules and interaction
